L-methionine biosynthesis via de novo pathway in Maudiozyma barnettii

Class: Amino-acid biosynthesis. Proteins placed by automatic annotation (unreviewed entries).

Sub-pathway: L-homoserine from L-aspartate
Step 2 of 3: aspartate-semialdehyde dehydrogenase (EC 1.2.1.11). Genes: KABA2_07S01892 (A0A8H2VHZ2)
  L-aspartate 4-semialdehyde + phosphate + NADP(+) = 4-phospho-L-aspartate + NADPH + H(+) [RHEA:24284]
Step 3 of 3: homoserine dehydrogenase (EC 1.1.1.3). Genes: KABA2_04S05984 (A0A8H2VFB5)
  L-homoserine + NADP(+) = L-aspartate 4-semialdehyde + NADPH + H(+) [RHEA:15761]

Not placed at a step:
Other members. Genes: KABA2_01S07744 (A0A8H2ZED1)
